EMBL GEMs Microbacterium luticocti DSM 19459: Glycolysis / Gluconeogenesis
Organism: Microbacterium luticocti DSM 19459
21 reactions and 35 genes.
The model file names no subsystems; reactions are grouped by the subsystem or pathway that their identifiers have in BiGG, VMH, KEGG or MetaCyc, so a group may be only a fragment of its pathway.

- D-Glycerate 2-phosphate <=> H2O + Phosphoenolpyruvate in the cytosol. Enolase (EC 4.2.1.11), encoded by WP_029144588.1.
- ADP + H+ + Phosphoenolpyruvate => ATP + Pyruvate in the cytosol. Pyruvate kinase (EC 2.7.1.40), encoded by WP_029144268.1 or WP_029145486.1.
- CoA + NAD+ + Pyruvate => Acetyl-CoA + CO2 + NADH in the cytosol. Pyruvate dehydrogenase (EC 2.3.1.12), encoded by WP_029145151.1 and WP_029145491.1 and WP_036284143.1.
- ATP + H2O + Pyruvate => AMP + 2 H+ + Phosphoenolpyruvate + Phosphate in the cytosol. Phosphoenolpyruvate synthase (EC 2.7.9.2), encoded by WP_029145184.1 or WP_029146445.1.
- Beta D glucose 6 phosphate <=> D-Fructose 6-phosphate in the cytosol. Glucose 6 phosphate isomerase (EC 5.3.1.9), encoded by WP_029145079.1.
- ATP + D-Fructose 6-phosphate => ADP + D-Fructose 1,6-bisphosphate + H+ in the cytosol. Phosphofructokinase (EC 2.7.1.11), encoded by WP_029145603.1 or (WP_029145603.1 and WP_029145689.1).
- D-Fructose 1,6-bisphosphate <=> Dihydroxyacetone phosphate + Glyceraldehyde 3-phosphate in the cytosol. Fructose-bisphosphate aldolase (EC 4.1.2.13), encoded by WP_029144560.1 or WP_029146412.1.
- Dihydroxyacetone phosphate <=> Glyceraldehyde 3-phosphate in the cytosol. Triose-phosphate isomerase (EC 5.3.1.1), encoded by WP_029145084.1 or WP_029145085.1.
- Glyceraldehyde 3-phosphate + NAD+ + Phosphate <=> 3-Phospho-D-glyceroyl phosphate + H+ + NADH in the cytosol. Glyceraldehyde-3-phosphate dehydrogenase (EC 1.2.1.59), encoded by WP_029145086.1 or WP_051191916.1.
- 3-Phospho-D-glycerate + ATP <=> 3-Phospho-D-glyceroyl phosphate + ADP in the cytosol. Phosphoglycerate kinase (EC 2.7.2.3), encoded by WP_029145085.1.
- D-Fructose 1,6-bisphosphate + H2O => D-Fructose 6-phosphate + Phosphate in the cytosol. Fructose-bisphosphatase (EC 3.1.3.11), encoded by WP_029144559.1 or WP_084515749.1.
- D-Glucose 6-phosphate <=> D-Fructose 6-phosphate in the cytosol. Glucose-6-phosphate isomerase (EC 5.3.1.9), encoded by WP_029145079.1 or WP_084515768.1.
- NAD+ + Dihydrolipolprotein => H+ + NADH + Lipoylprotein in the cytosol. Glycine-cleavage complex (EC 1.8.1.4), encoded by WP_029146056.1 and WP_029146480.1.
- ATP + D-Glucose => ADP + D-Glucose 6-phosphate + H+ in the cytosol. Hexokinase (D-glucose:ATP) (EC 2.7.1.2), encoded by WP_029145335.1 or WP_029146045.1 or WP_029146049.1 or WP_036285219.1.
- GTP + Oxaloacetate => CO2 + GDP + Phosphoenolpyruvate in the cytosol. PEPCK re (EC 4.1.1.32), encoded by WP_029146017.1.
- D-Glycerate 2-phosphate <=> 3-Phospho-D-glycerate in the cytosol. Phosphoglycerate mutase (EC 5.4.2.12), encoded by WP_029144722.1 or WP_029145711.1 or WP_029146361.1 or WP_051192043.1.
- Glycogen => Branching glycogen in the cytosol. 1,4-alpha-glucan branching enzyme (glycogen -> bglycogen) (EC 2.4.1.18), encoded by WP_029144300.1.
- Branching glycogen => Glycogen in the cytosol. Glycogen debranching enzyme (bglycogen -> glycogen) (EC 2.4.1.18), encoded by WP_036284286.1.
- Glycogen + Phosphate => D-Glucose 1-phosphate in the cytosol. Glycogen phosphorylase, encoded by WP_029144300.1.
- ATP + D-Glucose 1-phosphate + H+ => ADPglucose + Diphosphate in the cytosol. Glucose-1-phosphate adenylyltransferase (EC 2.7.7.27), encoded by WP_029145058.1 or WP_029146258.1.
- ADPglucose => ADP + Glycogen + H+ in the cytosol. Glycogen synthase (ADPGlc) (EC 2.4.1.21), no gene assigned.